L-kynurenine degradation in Cytobacillus solani

Class: Amino-acid degradation. Proteins placed by automatic annotation (unreviewed entries).

Sub-pathway: L-alanine and anthranilate from L-kynurenine
Step 1 of 1: kynureninase (EC 3.7.1.3). Genes: kynU (AN957_25980, A0A0Q3QUB3)
  3-hydroxy-L-kynurenine + H2O = 3-hydroxyanthranilate + L-alanine + H(+) [RHEA:25143]
  L-kynurenine + H2O = anthranilate + L-alanine + H(+) [RHEA:16813]
